EMBL GEMs Bacillus manliponensis JCM 15802: Butanoate metabolism
Organism: Bacillus manliponensis JCM 15802
3 reactions and 4 genes.
The model file names no subsystems; reactions are grouped by the subsystem or pathway that their identifiers have in BiGG, VMH, KEGG or MetaCyc, so a group may be only a fragment of its pathway.

- ATP + Butyrate (n-C4:0) => ADP + Butanoyl phosphate in the cytosol. Butyrate kinase (EC 2.7.2.7), encoded by WP_034636151.1.
- Butanoyl-CoA + Phosphate <=> CoA + Butanoyl phosphate in the cytosol. Phosphate butyryltransferase (EC 2.3.1.19), encoded by WP_034635497.1 or WP_034636157.1.
- CO2 + H2O <=> H+ + Bicarbonate in the cytosol. HCO3 equilibration reaction (EC 4.2.1.1), encoded by WP_034642748.1 (can also be spontaneous).